A KEGG organism pathway
Organism: Cupriavidus gilardii (Prokaryotes > Bacteria > Betaproteobacteria > Cupriavidus)
Derived from the reference map by orthology, which does not show that the pathway is active here.

## Reaction sequence 1 (genes listed for only part of it)
1) Catechol => cis,cis-Muconate. Reaction R00817. No gene is listed for this step.
2) cis,cis-Muconate <=> (S)-5-Oxo-2,5-dihydrofuran-2-acetate (R06989, EC 5.5.1.1). Catalysed by muconate cycloisomerase: catB (CR3_3275).
3) (S)-5-Oxo-2,5-dihydrofuran-2-acetate <=> 2-Oxo-2,3-dihydrofuran-5-acetate (R06990, EC 5.3.3.4). Catalysed by muconolactone D-isomerase: catC (CR3_3617).
4) 2-Oxo-2,3-dihydrofuran-5-acetate => 3-Oxoadipate. 2-Oxo-2,3-dihydrofuran-5-acetate + H2O <=> 3-Oxoadipate (R02991, EC 3.1.1.24). Catalysed by 3-oxoadipate enol-lactonase: pcaD (CR3_0056), pcaD (CR3_3618), pcaD (CR3_3028).

## Further reactions
- Cyclohexane-1-carboxylate => trans-4-Hydroxycyclohexanecarboxylate. Cyclohexane-1-carboxylate + 2 Reduced ferredoxin + Oxygen + 2 H+ <=> trans-4-Hydroxycyclohexanecarboxylate + 2 Oxidized ferredoxin + H2O (R13327, EC 1.14.15.40). Catalysed by ferredoxin, 2Fe-2S: fdx (CR3_0947).
- 2-Hydroxymuconate <=> gamma-Oxalocrotonate (R03966, EC 5.3.2.6). Catalysed by 4-oxalocrotonate tautomerase: xylH (CR3_3493), xylH (CR3_1983).
- Benzene-1,2,4-triol => 3-Hydroxy-cis,cis-muconate. Benzene-1,2,4-triol + Oxygen <=> 3-Hydroxy-cis,cis-muconate (R04061, EC 1.13.11.37). Catalysed by hydroxyquinol 1,2-dioxygenase: chqB (CR3_2773).
- 2-Maleylacetate => 3-Oxoadipate. 3-Oxoadipate + NAD+ <=> 2-Maleylacetate + NADH + H+ (R02988, EC 1.3.1.32). Catalysed by maleylacetate reductase: CR3_2774.
- 3-Oxoadipate => 3-Oxoadipyl-CoA. Succinyl-CoA + 3-Oxoadipate <=> Succinate + 3-Oxoadipyl-CoA (R02990, EC 2.8.3.6). Catalysed by 3-oxoadipate CoA-transferase, alpha subunit: pcaI (CR3_4450); 3-oxoadipate CoA-transferase, beta subunit: pcaJ (CR3_4449).
- 3-Oxoadipyl-CoA => Succinyl-CoA + Acetyl-CoA. Succinyl-CoA + Acetyl-CoA <=> CoA + 3-Oxoadipyl-CoA (R00829, EC 2.3.1.16, 2.3.1.174). Catalysed by acetyl-CoA acyltransferase: fadA (CR3_0379), atoB (CR3_1480); 3-oxoadipyl-CoA thiolase: fadA (CR3_4448).
- 2-Maleylacetate => 3-Oxoadipate. 3-Oxoadipate + NADP+ <=> 2-Maleylacetate + NADPH + H+ (R02989, EC 1.3.1.32). Catalysed by maleylacetate reductase: CR3_2774.
- 3-Carboxy-cis,cis-muconate => 2-Carboxy-2,5-dihydro-5-oxofuran-2-acetate. 2-Carboxy-2,5-dihydro-5-oxofuran-2-acetate <=> 3-Carboxy-cis,cis-muconate (R03307, EC 5.5.1.2). Catalysed by 3-carboxy-cis,cis-muconate cycloisomerase: pcaB (CR3_4399).
- 2-Carboxy-2,5-dihydro-5-oxofuran-2-acetate <=> 2-Oxo-2,3-dihydrofuran-5-acetate. 2-Carboxy-2,5-dihydro-5-oxofuran-2-acetate <=> 2-Oxo-2,3-dihydrofuran-5-acetate + CO2 (R03470, EC 4.1.1.44). Catalysed by 4-carboxymuconolactone decarboxylase: pcaC (CR3_3775).
- Parapyruvate => Pyruvate. Parapyruvate <=> 2 Pyruvate (R00008, EC 4.1.3.17). Catalysed by 4-hydroxy-4-methyl-2-oxoglutarate aldolase: ligK (CR3_3969).
- 4-Hydroxybenzoyl-CoA => 4-Hydroxybenzoate. 4-Hydroxybenzoyl-CoA + H2O <=> 4-Hydroxybenzoate + CoA (R01301, EC 3.1.2.23). Catalysed by 4-hydroxybenzoyl-CoA thioesterase: CR3_1769.
- Benzoyl-CoA => 2,3-Epoxy-2,3-dihydrobenzoyl-CoA. Benzoyl-CoA + NADPH + H+ + Oxygen <=> 2,3-Epoxy-2,3-dihydrobenzoyl-CoA + NADP+ + H2O (R09555, EC 1.14.13.208). Catalysed by benzoyl-CoA 2,3-epoxidase subunit A: boxA (CR3_3380); benzoyl-CoA 2,3-epoxidase subunit B: boxB (CR3_3379).
- 2,3-Epoxy-2,3-dihydrobenzoyl-CoA => 3,4-Didehydroadipyl-CoA semialdehyde. 2,3-Epoxy-2,3-dihydrobenzoyl-CoA + 2 H2O <=> 3,4-Didehydroadipyl-CoA semialdehyde + Formate (R09556, EC 4.1.2.44). Catalysed by benzoyl-CoA-dihydrodiol lyase: boxC (CR3_3378).
- 3,4-Didehydroadipyl-CoA semialdehyde => 3,4-Didehydroadipyl-CoA. 3,4-Didehydroadipyl-CoA semialdehyde + NADP+ + H2O <=> 3,4-Didehydroadipyl-CoA + NADPH + H+ (R09554, EC 1.2.1.77). Catalysed by 3,4-dehydroadipyl-CoA semialdehyde dehydrogenase: putA (CR3_3377).
- 3-Hydroxypimeloyl-CoA => 3-Oxopimeloyl-CoA. 3-Hydroxypimeloyl-CoA + NAD+ <=> 3-Oxopimeloyl-CoA + NADH + H+ (R05305, EC 1.1.1.35). Catalysed by 3-hydroxyacyl-CoA dehydrogenase: fadN (CR3_3304), fadN (CR3_1482), fadN (CR3_0378).
- 3-Oxopimeloyl-CoA => Glutaryl-CoA. 3-Oxopimeloyl-CoA + CoA <=> Glutaryl-CoA + Acetyl-CoA (R05586, EC 2.3.1.16). Catalysed by acetyl-CoA acyltransferase: fadA, atoB.
- Glutaryl-CoA => Crotonoyl-CoA. Glutaryl-CoA + Electron-transferring flavoprotein <=> Crotonoyl-CoA + Reduced electron-transferring flavoprotein + CO2 (R02488, EC 1.3.8.6). Catalysed by glutaryl-CoA dehydrogenase: gcdH (CR3_0571).
- Crotonoyl-CoA => (S)-3-Hydroxybutanoyl-CoA. (S)-3-Hydroxybutanoyl-CoA <=> Crotonoyl-CoA + H2O (R03026, EC 4.2.1.17). Catalysed by enoyl-CoA hydratase: echA (CR3_2437).
- (S)-3-Hydroxybutanoyl-CoA => Acetoacetyl-CoA. (S)-3-Hydroxybutanoyl-CoA + NADP+ <=> Acetoacetyl-CoA + NADPH + H+ (R01976, EC 1.1.1.157). Catalysed by 3-hydroxybutyryl-CoA dehydrogenase: fadB (CR3_0899), fadB (CR3_0216).
- Acetoacetyl-CoA => Acetyl-CoA. 2 Acetyl-CoA <=> CoA + Acetoacetyl-CoA (R00238, EC 2.3.1.16, 2.3.1.9). Catalysed by acetyl-CoA C-acetyltransferase: atoB (CR3_0079), atoB (CR3_1566), atoB (CR3_1570), atoB; acetyl-CoA acyltransferase: fadA, atoB.
- Benzoate => Benzoyl-CoA. ATP + Benzoate + CoA <=> AMP + Diphosphate + Benzoyl-CoA (R01422, EC 6.2.1.25). Catalysed by benzoate-CoA ligase: badA (CR3_1586), badA (CR3_3376).
- 4-Carboxy-4-hydroxy-2-oxoadipate <=> Oxaloacetate + Pyruvate (R00350, EC 4.1.3.17). Catalysed by 4-hydroxy-4-methyl-2-oxoglutarate aldolase: ligK.

Name of this pathway: Benzoate degradation - Cupriavidus gilardii
KEGG pathway cgd00362
Class: Metabolism > Xenobiotics biodegradation and metabolism
